Organism: Drosophila melanogaster

Ligands in cell-cell communication lists:
1. Cam (Calmodulin): listed by FlyPhoneDB2; other; moderate rank; prediction

Receptor: Strn-Mlck